S-adenosylmethioninamine biosynthesis in Amycolatopsis pretoriensis

Class: Amine and polyamine biosynthesis. Proteins placed by automatic annotation (unreviewed entries).

Sub-pathway: S-adenosylmethioninamine from S-adenosyl-L-methionine
Step 1 of 1: adenosylmethionine decarboxylase (EC 4.1.1.50). Genes: speH (SAMN05421837_112238, A0A1H5RFM6), speH (SAMN05421837_116110, A0A1H5RHV3)
  S-adenosyl-L-methionine + H(+) = S-adenosyl 3-(methylsulfanyl)propylamine + CO2 [RHEA:15981]
